TCA cycle in Marinobacter nitratireducens AK21
Subsystem of EMBL GEMs Marinobacter nitratireducens AK21, a genome-scale metabolic model of Marinobacter nitratireducens AK21. It holds 3 reactions and 4 genes.
The model file names no subsystems; reactions are grouped by the subsystem or pathway that their identifiers have in BiGG, VMH, KEGG or MetaCyc, so a group may be only a fragment of its pathway.

1. Pyruvate carboxylase (PC), EC 6.4.1.1
   ATP + Bicarbonate + Pyruvate → ADP + H+ + Oxaloacetate + Phosphate  (cytosol)
   Genes: WP_036133847.1

2. Pyruvate dehydrogenase (dihydrolipoamide dehydrogenase) reversible (PDHcr), EC 1.8.1.4
   NAD+ + Dihydrolipoamide → H+ + NADH + Lipoamide  (cytosol)
   Genes: WP_036129274.1 or WP_036133612.1

3. Oxoglutarate dehydrogenase (lipoamide) (AKGDa), EC 1.2.4.2
   2-Oxoglutarate + H+ + Lipoamide ⇌ CO2 + S Succinyldihydrolipoamide  (cytosol)
   Genes: WP_036129280.1

Genes: WP_036129280.1, WP_036133847.1, WP_036129274.1, WP_036133612.1